Tyrosine, Tryptophan, and Phenylalanine Metabolism in Gordonia hirsuta DSM 44140 NBRC 16056
Subsystem of EMBL GEMs Gordonia hirsuta DSM 44140 NBRC 16056, a genome-scale metabolic model of Gordonia hirsuta DSM 44140 NBRC 16056. It holds 20 reactions and 18 genes.
The model file names no subsystems; reactions are grouped by the subsystem or pathway that their identifiers have in BiGG, VMH, KEGG or MetaCyc, so a group may be only a fragment of its pathway.

reaction | equation | compartment | EC | gene rule | PMID
DDPA: 3-deoxy-D-arabino-heptulosonate 7-phosphate synthetase | D-Erythrose 4-phosphate + H2O + Phosphoenolpyruvate → 2-Dehydro-3-deoxy-D-arabino-heptonate 7-phosphate + Phosphate | cytosol | 2.5.1.54 | WP_005942039.1 or WP_024332482.1 | -
DHQS: 3-dehydroquinate synthase | 2-Dehydro-3-deoxy-D-arabino-heptonate 7-phosphate → 3-Dehydroquinate + Phosphate | cytosol | 4.2.3.4 | WP_005939271.1 | -
DHQTi: 3-dehydroquinate dehydratase, irreversible | 3-Dehydroquinate → 3-Dehydroshikimate + H2O | cytosol | 4.2.1.10 | WP_005941313.1 | -
SHK3Dr: Shikimate dehydrogenase | 3-Dehydroshikimate + H+ + NADPH ⇌ NADP+ + Shikimate | cytosol | 1.1.1.282 | WP_005939279.1 or WP_024332502.1 | -
SHKK: Shikimate kinase | ATP + Shikimate → ADP + H+ + Shikimate 5-phosphate | cytosol | 2.7.1.71 | - | -
PSCVT: 3-phosphoshikimate 1-carboxyvinyltransferase | Phosphoenolpyruvate + Shikimate 5-phosphate ⇌ 5-O-(1-Carboxyvinyl)-3-phosphoshikimate + Phosphate | cytosol | 2.5.1.19 | WP_005942577.1 | -
CHORS: Chorismate synthase | 5-O-(1-Carboxyvinyl)-3-phosphoshikimate → Chorismate + Phosphate | cytosol | 4.2.3.5 | WP_024332867.1 | -
ANS: Anthranilate synthase | Chorismate + L-Glutamine → Anthranilate + L-Glutamate + H+ + Pyruvate | cytosol | 4.1.3.27 | WP_005935193.1 | -
ANPRT: Anthranilate phosphoribosyltransferase | Anthranilate + 5-Phospho-alpha-D-ribose 1-diphosphate → Diphosphate + N-(5-Phospho-D-ribosyl)anthranilate | cytosol | 2.4.2.18 | WP_005934992.1 | -
PRAIi: Phosphoribosylanthranilate isomerase (irreversible) | N-(5-Phospho-D-ribosyl)anthranilate → 1-(2-Carboxyphenylamino)-1-deoxy-D-ribulose 5-phosphate | cytosol | 5.3.1.24 | WP_005942080.1 or WP_024332664.1 | -
IGPS: Indole-3-glycerol-phosphate synthase | 1-(2-Carboxyphenylamino)-1-deoxy-D-ribulose 5-phosphate + H+ → C'-(3-Indolyl)-glycerol 3-phosphate + CO2 + H2O | cytosol | 4.1.1.48 | WP_005935197.1 | -
TRPS1: Tryptophan synthase (indoleglycerol phosphate) | C'-(3-Indolyl)-glycerol 3-phosphate + L-Serine → Glyceraldehyde 3-phosphate + H2O + L-Tryptophan | cytosol | 4.2.1.20 | WP_005935202.1 and WP_035739715.1 | -
TRPS3: Tryptophan synthase (indoleglycerol phosphate) | C'-(3-Indolyl)-glycerol 3-phosphate → Glyceraldehyde 3-phosphate + Indole | cytosol | 4.2.1.20 | WP_005935202.1 and WP_035739715.1 | -
TRPS2: Tryptophan synthase (indole) | Indole + L-Serine → H2O + L-Tryptophan | cytosol | 4.2.1.20 | WP_005943562.1 or (WP_005935202.1 and WP_035739715.1) | -
PHETA1: Phenylalanine transaminase | 2-Oxoglutarate + L-Phenylalanine ⇌ L-Glutamate + Phenylpyruvate | cytosol | 2.6.1.9 | - | -
TYRTA: Tyrosine transaminase | 2-Oxoglutarate + L-Tyrosine ⇌ 3-(4-Hydroxyphenyl)pyruvate + L-Glutamate | cytosol | 2.6.1.1, 2.6.1.5, 2.6.1.57 | - | -
IOR2b: Indolepyruvate ferredoxin oxidoreductase (phenylpyvurate) | CoA + Phenylpyruvate + Ferredoxin (oxidized form 4:2) ⇌ CO2 + H+ + Phenylacetyl-CoA + Ferredoxin (reduced form 4:2) | cytosol | - | - | -
CHORM: Chorismate mutase | Chorismate → Prephenate | cytosol | 5.4.99.5 | - | -
PPND: Prephenate dehydrogenase | NAD+ + Prephenate → 3-(4-Hydroxyphenyl)pyruvate + CO2 + NADH | cytosol | 1.3.1.12 | WP_005942993.1 | -
PPNDH: Prephenate dehydratase | H+ + Prephenate → CO2 + H2O + Phenylpyruvate | cytosol | 4.2.1.91 | WP_005941407.1 | -

Genes: WP_005934992.1, WP_005935193.1, WP_024332867.1, WP_005942039.1, WP_024332482.1, WP_005939271.1, WP_005941313.1, WP_005935197.1, WP_005942993.1, WP_005941407.1, WP_005942080.1, WP_024332664.1, WP_005942577.1, WP_005939279.1, WP_024332502.1, WP_005935202.1, WP_035739715.1, WP_005943562.1